AT3G23690 targets
Arabidopsis thaliana, PlantRegMap

Family: bHLH
Product: basic helix-loop-helix (bHLH) DNA-binding superfamily protein
Method: promoter scan with the factor's binding motif, no further support

Genes with the motif in their promoter (278):
AO1, APA1, APPR6, APX3, ARL2, ARP8, AT1G02670, AT1G02990, AT1G03370, AT1G04900, AT1G06540, AT1G08170, AT1G09470, AT1G09480, AT1G09483, AT1G09665, AT1G11220, AT1G15175, AT1G15180, AT1G15480, AT1G16650, AT1G18210, AT1G19970, AT1G19980, AT1G21940,
AT1G22270, AT1G31710, AT1G31772, AT1G34792, AT1G34860, AT1G34910, AT1G35035, AT1G35040, AT1G35430, AT1G50110, AT1G56130, AT1G59675, AT1G59950, AT1G64320, AT1G64890, AT1G65130, AT1G65140, AT1G66500, AT1G66510, AT1G67020, AT1G70020, AT1G70270, AT1G70950, AT1G73860, AT1G75140,
AT1G76065, AT1G76994, AT1G77370, AT1G80245, AT2G03630, AT2G03750, AT2G04039, AT2G06555, AT2G07695, AT2G14288, AT2G14800, AT2G14870, AT2G16980, AT2G18780, AT2G20480, AT2G23400, AT2G34240, AT2G35220, AT2G38000, AT2G39440, AT2G40910, AT2G41312, AT2G44660, AT2G45610, AT2G46535,
AT3G04210, AT3G04860, AT3G05670, AT3G09480, AT3G09490, AT3G09500, AT3G11420, AT3G11450, AT3G11770, AT3G14330, AT3G14340, AT3G14870, AT3G15250, AT3G15251, AT3G18120, AT3G20690, AT3G21320, AT3G22230, AT3G22450, AT3G23570, AT3G29636, AT3G42150, AT3G43148, AT3G44704, AT3G44713,
AT3G48230, AT3G49270, AT3G49460, AT3G49480, AT3G49710, AT3G49840, AT3G50800, AT3G53170, AT3G54000, AT3G55900, AT3G55910, AT3G56010, AT3G57590, AT3G58700, AT3G59020, AT3G61260, AT4G01245, AT4G02425, AT4G02900, AT4G05370, AT4G05470, AT4G07825, AT4G08190, AT4G08230, AT4G11190,
AT4G11845, AT4G13050, AT4G17200, AT4G17420, AT4G17830, AT4G18815, AT4G23820, AT4G23840, AT4G23910, AT4G25390, AT4G26380, AT4G27530, AT4G29090, AT4G30650, AT4G32272, AT4G37220, AT4G38670, AT5G01300, AT5G01440, AT5G02570, AT5G02660, AT5G02740, AT5G02890, AT5G07730, AT5G07760,
AT5G07860, AT5G07870, AT5G08510, AT5G09620, AT5G10740, AT5G10745, AT5G10950, AT5G13880, AT5G14011, AT5G18910, AT5G18920, AT5G24155, AT5G25990, AT5G26200, AT5G28730, AT5G28821, AT5G33399, AT5G34871, AT5G37940, AT5G38960, AT5G41830, AT5G42092, AT5G42960, AT5G43100, AT5G45472,
AT5G48710, AT5G48775, AT5G53220, AT5G54410, AT5G58784, AT5G65300, AT5G66211, AT5G66780, ATCG00980, ATCG01150, ATCHR12, ATDOF4.2, ATG8E, ATGSTF13, ATMG01280, AXS2, BAG7, BCAT4, BUB3.1, CAS1, CHX3, CLPC1, CORI3, CSR1, CYP81D3,
CYSD1, DAR7, DFB, DJ1A, FPS2, FRO3, G18E, G3Pp3, GFAT, GILT, GLYR1, HEMD, IDH1, IIL1, ISA1, LBD41, LCR32, LCR60, LEJ2, LON4, LpxA, MAX2, MC7, MCC1, MEE3,
MIPS2, MIR861, MKK10, MPK15, MYB34, NACA2, NodGS, NOP10, NUDX15, OHP, OLEO1, OLEO3, PARC6, PGAZAT, PGL5, PHE1, PHS1, PLDEPSILON, PME44, PMSR4, PMZ, PP2-B15, PRA1.A2, PRA7, PRP1,
RALFL28, RLP34, RNR2A, RPT1A, SAR1B, scpl16, SCRL27, SDN2, SQS2, SR34b, TET2, TGG3, TOPP7, TRFL6, TRZ1, TXND9, U49.1, UGT85A1, UGT85A3, UGT85A5, UMAMIT3, UNE18, VIM5, WDR5a, WRKY42,
YSL7, ZFP8, ZYP1a
